# Naphthalene degradation - Lacrimispora xylanolytica
KEGG pathway lxa00626
Organism: Lacrimispora xylanolytica (Prokaryotes > Bacteria > Clostridia > Lacrimispora)
Projected from a reference pathway through KEGG orthologs, so not all of it need apply to this organism.
Class: Metabolism > Xenobiotics biodegradation and metabolism

[Reactions]
- 1-Hydroxymethylnaphthalene => 1-Naphthaldehyde. 1-Hydroxymethylnaphthalene + NAD+ <=> 1-Naphthaldehyde + NADH + H+ (R06917, EC 1.1.1.1). Catalysed by acetaldehyde dehydrogenase / alcohol dehydrogenase: adhE (OW255_00110).
- (2-Naphthyl)methanol => 2-Naphthaldehyde. (2-Naphthyl)methanol + NAD+ <=> 2-Naphthaldehyde + NADH + H+ (R06927, EC 1.1.1.1). Catalysed by acetaldehyde dehydrogenase / alcohol dehydrogenase: adhE.
